MapMan bin: amino acid metabolism > synthesis
Species: Eucalyptus grandis
Database: MapMan bin assignment (MapMan 3, Phytozome 201)
Identifier: 13.1
Parent bin: amino acid metabolism
Child terms with annotated genes: amino acid metabolism > synthesis > central amino acid metabolism (13); amino acid metabolism > synthesis > glutamate family (14); amino acid metabolism > synthesis > aspartate family (63); amino acid metabolism > synthesis > branched chain group (20); amino acid metabolism > synthesis > serine-glycine-cysteine group (35); amino acid metabolism > synthesis > aromatic aa (43); amino acid metabolism > synthesis > histidine (11)

amino acid metabolism > synthesis > central amino acid metabolism (13):
- LOC104441383 (aspartate aminotransferase, mitochondrial)
- LOC104418246 (bifunctional aspartate aminotransferase and glutamate/aspartate-prephenate aminotransferase)
- LOC104436950 (aspartate aminotransferase, cytoplasmic)
- EUGRSUZ_L03617
- aspartate
- XM_030625060.1
- alanine
- LOC104436947 (aspartate aminotransferase, cytoplasmic)
- LOC104437629 (aspartate aminotransferase, chloroplastic)
- XM_030651403.1
- EUGRSUZ_I00463
- XM_030640194.1
- EUGRSUZ_C02721

amino acid metabolism > synthesis > glutamate family (14):
- arginine
- citrulline
- LOC104423166 (aspartate racemase)
- LOC104426487 (arginine biosynthesis bifunctional protein ArgJ, chloroplastic)
- LOC104427439 (pyrroline-5-carboxylate reductase)
- LOC104436662 (uncharacterized LOC104436662)
- LOC104449007 (ornithine carbamoyltransferase, chloroplastic)
- LOC104449186 (argininosuccinate lyase, chloroplastic)
- LOC104454339 (delta-1-pyrroline-5-carboxylate synthase)
- n-acetylglutamic acid
- ornithine
- proline
- XM_030627159.1
- XM_030632416.1

amino acid metabolism > synthesis > aspartate family (63):
asparagine, cystathionine, EUGRSUZ_D02438, EUGRSUZ_E01055, EUGRSUZ_E01410, EUGRSUZ_G01749, EUGRSUZ_J00370, EUGRSUZ_J00373, EUGRSUZ_J00380, EUGRSUZ_K01508, EUGRSUZ_K01517, EUGRSUZ_L01041, EUGRSUZ_L01042, EUGRSUZ_L01249, EUGRSUZ_L01250, EUGRSUZ_L01251, EUGRSUZ_L02116, EUGRSUZ_L02766, EUGRSUZ_L03396, EUGRSUZ_L03668, homocysteine, homoserine, LOC104415285, LOC104418265, LOC104418768,
LOC104419106, LOC104419372, LOC104421390, LOC104421403, LOC104424635, LOC104425286, LOC104425289, LOC104425290, LOC104426501, LOC104427393, LOC104430705, LOC104433443, LOC104434517, LOC104436162, LOC104442233, LOC104443139, LOC104444253, LOC104444339, LOC104446282, LOC104447938, LOC104449058, LOC104449379, LOC104449803, LOC104451183, LOC104451434,
LOC104452450, LOC104452577, LOC104453314, LOC104453397, LOC104453798, LOC104454585, LOC104455737, lysine, methionine, o-succinylhomoserine, threonine, XM_030634457.1, XM_030651752.1

amino acid metabolism > synthesis > branched chain group (20):
LOC104434221 LOC104419810 EUGRSUZ_A00246 XM_030646022.1 LOC104418416 LOC104451563 XM_030651434.1 leucine LOC104430123 LOC104428082 EUGRSUZ_A00052 valine LOC104441764 EUGRSUZ_B00109 LOC104424989 EUGRSUZ_G01131 EUGRSUZ_L01927 isoleucine XM_030636649.1 LOC104457191

amino acid metabolism > synthesis > serine-glycine-cysteine group (35):
LOC104436506, LOC104415469, EUGRSUZ_H03230, EUGRSUZ_E00620, EUGRSUZ_L03163, LOC104450427, LOC104438386, EUGRSUZ_D02002, cysteine, o-acetyl-serine, LOC104443429, EUGRSUZ_C03233, LOC104430566, s-methylcysteine, LOC104414620, LOC104450729, LOC104428011, EUGRSUZ_H03465, EUGRSUZ_J00710, LOC104425310, LOC104455301, EUGRSUZ_L02314, LOC104438385, LOC104455300, LOC104430524,
serine, LOC104426019, LOC104415475, EUGRSUZ_H03220, XM_030632254.1, LOC104414800, glycine, XM_030630447.1, adenosine 5'-phosphosulfate, LOC104438387

amino acid metabolism > synthesis > aromatic aa (43):
- chorismate
- XM_030635872.1
- LOC104426677 (gluconokinase)
- LOC104415502 (bifunctional 3-dehydroquinate dehydratase/shikimate dehydrogenase, chloroplastic)
- EUGRSUZ_L02803
- LOC104415503 (bifunctional 3-dehydroquinate dehydratase/shikimate dehydrogenase, chloroplastic)
- tryptophan
- LOC104454208 (aminodeoxychorismate synthase, chloroplastic)
- LOC104437063 (indole-3-glycerol phosphate synthase, chloroplastic)
- XM_030635972.1
- LOC104435317 (arogenate dehydratase/prephenate dehydratase 1, chloroplastic)
- LOC104421035 (chorismate mutase 2)
- LOC104445701 (arogenate dehydratase/prephenate dehydratase 1, chloroplastic)
- XM_030625964.1
- XM_030644352.1
- LOC104430995 (bifunctional 3-dehydroquinate dehydratase/shikimate dehydrogenase, chloroplastic)
- LOC104421129 (bifunctional 3-dehydroquinate dehydratase/shikimate dehydrogenase, chloroplastic)
- prephenate
- LOC104447979 (phospho-2-dehydro-3-deoxyheptonate aldolase 2, chloroplastic)
- XM_030651028.1
- EUGRSUZ_J01090
- EUGRSUZ_D01300
- tyrosine
- phenylpyruvate
- LOC104442906 (tryptophan synthase beta chain 2, chloroplastic)
- LOC104419115 (probable inactive shikimate kinase like 1, chloroplastic)
- LOC104415766 (phospho-2-dehydro-3-deoxyheptonate aldolase 2, chloroplastic)
- LOC104452993 (tryptophan synthase alpha chain)
- LOC104449489 (aromatic aminotransferase ISS1)
- phenylalanine
- LOC104443510 (probable inactive shikimate kinase like 2, chloroplastic)
- XM_030630828.1
- LOC104414153 (anthranilate phosphoribosyltransferase)
- LOC104443508 (probable inactive shikimate kinase like 2, chloroplastic)
- EUGRSUZ_F02664
- LOC104418199 (shikimate kinase, chloroplastic)
- LOC104442250 (3-phosphoshikimate 1-carboxyvinyltransferase 2)
- LOC104421693 (arogenate dehydratase/prephenate dehydratase 2, chloroplastic)
- shikimate
- LOC104454209 (chorismate synthase, chloroplastic)
- LOC104418032 (anthranilate phosphoribosyltransferase, chloroplastic)
- LOC104456834 (bifunctional 3-dehydroquinate dehydratase/shikimate dehydrogenase, chloroplastic)
- LOC104421069 (N-(5'-phosphoribosyl)anthranilate isomerase 1, chloroplastic)

amino acid metabolism > synthesis > histidine (11):
- histidine
- LOC104447778 (1-(5-phosphoribosyl)-5-[(5-phosphoribosylamino)methylideneamino] imidazole-4-carboxamide isomerase, chloroplastic)
- LOC104428021 (histidinol-phosphate aminotransferase, chloroplastic)
- EUGRSUZ_G00353
- XM_030624178.1
- LOC104453292 (histidinol-phosphate aminotransferase, chloroplastic)
- XM_030645548.1
- LOC104449070 (histidine biosynthesis bifunctional protein hisIE, chloroplastic)
- LOC104414819 (imidazoleglycerol-phosphate dehydratase 1, chloroplastic)
- histidinol-p
- LOC104440666 (histidinol dehydrogenase, chloroplastic)
